Organism: Oryza sativa Indica Group. Proteins placed by automatic annotation (unreviewed entries).

Sub-pathway: prephenate from chorismate
Step 1 of 1: chorismate mutase (EC 5.4.99.5). Genes: OsI_03851 (A2WVD6), OsI_06102 (A2X1M3), OsI_29385 (A2YVM5)
  chorismate = prephenate [RHEA:13897]

Pathway: prephenate biosynthesis (metabolic intermediate biosynthesis) in Oryza sativa Indica Group.
